Protoporphyrin-IX biosynthesis in Grantiella picta

Class: Porphyrin-containing compound metabolism. Proteins placed by automatic annotation (unreviewed entries).

Sub-pathway: 5-aminolevulinate from glycine
Step 1 of 1: 5-aminolevulinate synthase (EC 2.3.1.37). Genes: Alas1 (GRAPIC_R11876, A0A7K6EBU6)
  succinyl-CoA + glycine + H(+) = 5-aminolevulinate + CO2 + CoA [RHEA:12921]

Sub-pathway: coproporphyrinogen-III from 5-aminolevulinate
Step 1 of 4: porphobilinogen synthase (EC 4.2.1.24). Genes: Alad (GRAPIC_R10660, A0A7K6E166)
  2 5-aminolevulinate = porphobilinogen + 2 H2O + H(+) [RHEA:24064]
Step 2 of 4: hydroxymethylbilane synthase (EC 2.5.1.61). Genes: Hmbs (GRAPIC_R13913, A0A7K6E4T5)
  4 porphobilinogen + H2O = hydroxymethylbilane + 4 NH4(+) [RHEA:13185]
Step 3 of 4: uroporphyrinogen-III synthase (EC 4.2.1.75). Genes: Uros (GRAPIC_R12884, A0A7K6EWI7)
  hydroxymethylbilane = uroporphyrinogen III + H2O [RHEA:18965]
Step 4 of 4: uroporphyrinogen decarboxylase (EC 4.1.1.37). Genes: Urod (GRAPIC_R08805, A0A7K6EBZ4)
  uroporphyrinogen III + 4 H(+) = coproporphyrinogen III + 4 CO2 [RHEA:19865]
  uroporphyrinogen I + 4 H(+) = coproporphyrinogen I + 4 CO2 [RHEA:31239]

Sub-pathway: protoporphyrinogen-IX from coproporphyrinogen-III (O2 route)
Step 1 of 1: coproporphyrinogen oxidase (EC 1.3.3.3). Genes: Cpox (GRAPIC_R07101, A0A7K6EML2)
  coproporphyrinogen III + O2 + 2 H(+) = protoporphyrinogen IX + 2 CO2 + 2 H2O [RHEA:18257]
